Cobalamine/B12 biosynthesis in Pseudarthrobacter chlorophenolicus A6

Genome GCF_000022025.1 (Actinomycetota); 2 of 24 orthologous groups present.

- CysG, Uroporphyrinogen-III C-methyltransferase (COG0007; EC 2.1.1.107): ACHL_RS06560 (WP_015936518.1, 341 aa), ACHL_RS14210 (WP_015937973.1, 420 aa)
- SirB, Sirohydrochlorin ferrochelatase (COG2138; EC 4.99.1.3): ACHL_RS14255 (WP_015937982.1, 289 aa)
Not found in this genome: CobF (COG2243), CobJ (COG1010), CobM (COG2875), CobK (COG2099), CobL (COG2241), CobL (COG2242), CobH (COG2082), CobB (COG1797), CobN (COG1429), CobT2 (COG4547), BtuR (COG2109), PduO (COG2096), CobQ (COG1492), CbiB (COG1270), CobY (COG2266), CobU (COG2087), CobS (COG0368), CbiK (COG4822), CbiG (COG2073), CbiD (COG1903), CobT (COG2038), CbiZ (COG1865)
